Organism: Gasterosteus aculeatus aculeatus. Proteins placed by automatic annotation (unreviewed entries).

Member: protein-synthesizing GTPase (EC 3.6.5.3). Genes: GFM1 (G3P614)
  GTP + H2O = GDP + phosphate + H(+) [RHEA:19669]

Pathway: polypeptide chain elongation (protein biosynthesis) in Gasterosteus aculeatus aculeatus.
